A KEGG organism pathway
Organism: Vibrio spartinae (Prokaryotes > Bacteria > other Gammaproteobacteria > Vibrio)
The steps and any description are KEGG's general ones. This genome's genes are matched to them by orthology.

## Reactions
  L-Asparagine => L-Aspartate. L-Asparagine + H2O <=> L-Aspartate + Ammonia (R00485, EC 3.5.1.1). Catalysed by L-asparaginase: ansA (Vspart_01219), ansZ (Vspart_02258), ansB (Vspart_04410); L-asparaginase / beta-aspartyl-peptidase: iaaA_1 (Vspart_00342), iaaA_2 (Vspart_02255).
  3-Cyano-L-alanine => gamma-Glutamyl-beta-cyanoalanine. 3-Cyano-L-alanine + L-Glutamate <=> gamma-Glutamyl-beta-cyanoalanine + H2O (R03970, EC 2.3.2.2). Catalysed by gamma-glutamyltranspeptidase / glutathione hydrolase: ggt (Vspart_00101).
  3-Aminopropiononitrile => gamma-Glutamyl-beta-aminopropiononitrile. 3-Aminopropiononitrile + L-Glutamate <=> gamma-Glutamyl-beta-aminopropiononitrile + H2O (R03971, EC 2.3.2.2). Catalysed by gamma-glutamyltranspeptidase / glutathione hydrolase: ggt.
  Dhurrin => (S)-4-Hydroxymandelonitrile. Dhurrin + H2O <=> (S)-4-Hydroxymandelonitrile + beta-D-Glucose (R10035, EC 3.2.1.21). Catalysed by beta-glucosidase: Vspart_04272; beta-glucosidase: bglB_2 (Vspart_03828).
  Glycine <=> L-Serine. 5,10-Methylenetetrahydrofolate + Glycine + H2O <=> Tetrahydrofolate + L-Serine (R00945, EC 2.1.2.1). Catalysed by glycine hydroxymethyltransferase: glyA (Vspart_00950), glyA2 (Vspart_01908).
  Prunasin => Mandelonitrile. Prunasin + H2O <=> Mandelonitrile + D-Glucose (R02558, EC 3.2.1.21). Catalysed by beta-glucosidase: Vspart_04272; beta-glucosidase: bglB_2.
  Amygdalin => Prunasin. Prunasin + D-Glucose <=> Amygdalin + H2O (R02985, EC 3.2.1.21). Catalysed by beta-glucosidase: Vspart_04272; beta-glucosidase: bglB_2.
  Lotaustralin => (2R)-2-Hydroxy-2-methylbutanenitrile. Lotaustralin + H2O <=> (2R)-2-Hydroxy-2-methylbutanenitrile + beta-D-Glucose (R10039, EC 3.2.1.21). Catalysed by beta-glucosidase: Vspart_04272; beta-glucosidase: bglB_2.
  Linamarin => Acetone cyanohydrin. Linamarin + H2O <=> Acetone cyanohydrin + beta-D-Glucose (R10040, EC 3.2.1.21). Catalysed by beta-glucosidase: Vspart_04272; beta-glucosidase: bglB_2.

## Compounds on the reference map, across all species
Ammonia; Glycine; L-Aspartate; L-Serine; L-Phenylalanine; L-Tyrosine; L-Cysteine; L-Asparagine; L-Valine; Glutamate; L-Isoleucine; Formamide; Mandelonitrile; Prunasin; Hydrogen cyanide; Alanine; Linamarin; 3-Cyano-L-alanine; Acetone cyanohydrin; N-Hydroxy-L-tyrosine; (E)-2-Methylpropanal oxime; (S)-4-Hydroxymandelonitrile; (E)-4-Hydroxyphenylacetaldoxime; Dhurrin; 3-Aminopropiononitrile; gamma-Glutamyl-beta-cyanoalanine; alpha-Aminopropiononitrile; gamma-Amino-gamma-cyanobutanoate; gamma-Glutamyl-beta-aminopropiononitrile; Amygdalin; Lotaustralin; N,N-Dihydroxy-L-tyrosine; Phenylacetonitrile; (Z)-Phenylacetaldehyde oxime; (2R)-2-Hydroxy-2-methylbutanenitrile; (E)-2-Methylbutanal oxime; N-Hydroxy-L-phenylalanine; (E)-Phenylacetaldoxime; N,N-Dihydroxy-L-phenylalanine; N-Hydroxy-L-isoleucine; N,N-Dihydroxy-L-isoleucine; (Z)-2-Methylbutanal oxime; N-Hydroxy-L-valine; N,N-Dihydroxy-L-valine; (Z)-2-Methylpropanal oxime

Name of this pathway: Cyanoamino acid metabolism - Vibrio spartinae
KEGG pathway vsr00460
Class: Metabolism > Metabolism of other amino acids

## Related pathways
  Alanine, aspartate and glutamate metabolism; Glycine, serine and threonine metabolism; Cysteine and methionine metabolism; Valine, leucine and isoleucine biosynthesis; Tyrosine metabolism; Phenylalanine metabolism; beta-Alanine metabolism; Selenocompound metabolism; D-Amino acid metabolism; Glutathione metabolism; Nitrogen metabolism
